Solute transport > carrier-mediated transport > CDF superfamily > CaCA family > cation exchanger (NCL/EF-CAX)
Helianthus annuus, MapMan bin assignment (PLAZA 5.0)

Identifier: 24.2.9.1.4
Parent bin: Solute transport > carrier-mediated transport > CDF superfamily > CaCA family

Genes assigned to this bin (22):
HanXRQChr02g0052481, HanXRQChr17g0545001, HanXRQChr10g0304741, HanXRQChr04g0117201, HanXRQChr17g0544981, HanXRQChr11g0347021, HanXRQChr11g0347011, HanXRQChr15g0482191, HanXRQChr10g0304781, HanXRQChr13g0391251, HanXRQChr13g0391261, HanXRQChr15g0494251, HanXRQChr02g0052431, HanXRQChr04g0116791, HanXRQChr10g0304791, HanXRQChr15g0494241, HanXRQChr13g0389121, HanXRQChr11g0347001, HanXRQChr12g0372851, HanXRQChr10g0304751, HanXRQChr13g0391291, HanXRQChr04g0117161
